Nucleotide excision repair - Helcococcus kunzii
KEGG pathway hku03420
Organism: Helcococcus kunzii (Prokaryotes > Bacteria > other Bacillota > Helcococcus)
Genes are placed on KEGG's reference pathway by orthology. The organism may not use every step.
Only part of this genome's gene assignments is listed here.
Class: Genetic Information Processing > Replication and repair

Nucleotide excision repair (NER) is a mechanism to recognize and repair bulky DNA damage caused by compounds, environmental carcinogens, and exposure to UV-light. In humans hereditary defects in the NER pathway are linked to at least three diseases: xeroderma pigmentosum (XP), Cockayne syndrome (CS), and trichothiodystrophy (TTD). The repair of damaged DNA involves at least 30 polypeptides within two different sub-pathways of NER known as transcription-coupled repair (TCR-NER) and global genome repair (GGR-NER). TCR refers to the expedited repair of lesions located in the actively transcribed strand of genes by RNA polymerase II (RNAP II). In GGR-NER the first step of damage recognition involves XPC-hHR23B complex together with XPE complex (in prokaryotes, uvrAB complex). The following steps of GGR-NER and TCR-NER are similar.

## Genes
* ligA (HIF96_04930): DNA ligase (NAD+) [K01972; EC 6.5.1.2]
* polA (HIF96_02690): DNA polymerase I [K02335; EC 2.7.7.7]
* uvrA (HIF96_01720): excinuclease ABC subunit A [K03701]
* uvrB (HIF96_01715): excinuclease ABC subunit B [K03702]
* uvrC (HIF96_05645): excinuclease ABC subunit C [K03703]
* mfd (HIF96_02625): transcription-repair coupling factor (superfamily II helicase) [K03723; EC 5.6.2.4]
